Organism: Massilia litorea. Proteins placed by automatic annotation (unreviewed entries).

Sub-pathway: 7,8-dihydroneopterin triphosphate from GTP
Step 1 of 1: GTP cyclohydrolase I (EC 3.5.4.16). Genes: folE (LPB04_04885, A0A7L9U8Y8)
  GTP + H2O = 7,8-dihydroneopterin 3'-triphosphate + formate + H(+) [RHEA:17473]

Pathway: 7,8-dihydroneopterin triphosphate biosynthesis (cofactor biosynthesis) in Massilia litorea.
